Ether lipid metabolism - Leguminivora glycinivorella (soybean pod borer)
KEGG pathway lgly00565
Organism: Leguminivora glycinivorella (soybean pod borer) (Eukaryotes > Animals > Insects > Lepidoptera)
Derived from the reference map by orthology, which does not show that the pathway is active here.
Class: Metabolism > Lipid metabolism

Reactions:
  1-(1-Alkenyl)-sn-glycero-3-phosphocholine => sn-Glycero-3-phosphocholine. 1-(1-Alkenyl)-sn-glycero-3-phosphocholine + H2O <=> Aldehyde + sn-Glycero-3-phosphocholine (R02745, EC 3.3.2.2). Catalysed by alkenylglycerophosphocholine hydrolase: 125235817.
  sn-Glycero-3-phosphoethanolamine => 1-(1-Alkenyl)-sn-glycero-3-phosphoethanolamine. 1-(1-Alkenyl)-sn-glycero-3-phosphoethanolamine + H2O <=> Aldehyde + sn-Glycero-3-phosphoethanolamine (R03415, EC 3.3.2.2). Catalysed by alkenylglycerophosphocholine hydrolase: 125235817.
  O-1-Alk-1-enyl-2-acyl-sn-glycero-3-phosphoethanolamine => 1-(1-Alkenyl)-sn-glycero-3-phosphoethanolamine. O-1-Alk-1-enyl-2-acyl-sn-glycero-3-phosphoethanolamine + H2O <=> 1-(1-Alkenyl)-sn-glycero-3-phosphoethanolamine + Carboxylate (R07379, EC 3.1.1.4). Catalysed by secretory phospholipase A2: 125226196, GXIVsPLA2 (125231090), 125231396, 125236659, 125239909, 125240933; phospholipase B1, membrane-associated: 125224873; calcium-independent phospholipase A2: iPLA2-VIA (125232161).
  O-1-Alk-1-enyl-2-acyl-sn-glycero-3-phosphoethanolamine <=> 1-Alkenyl-2-acylglycerol. O-1-Alk-1-enyl-2-acyl-sn-glycero-3-phosphoethanolamine + CMP <=> 1-Alkenyl-2-acylglycerol + CDP-ethanolamine (R07384, EC 2.7.8.1). Catalysed by ethanolaminephosphotransferase: 125232498, 125237894, 125242127; choline/ethanolamine phosphotransferase: bbc (125228990).
  O-1-Alk-1-enyl-2-acyl-sn-glycero-3-phosphoethanolamine => 2-Acyl-1-(1-alkenyl)-sn-glycero-3-phosphate. O-1-Alk-1-enyl-2-acyl-sn-glycero-3-phosphoethanolamine + H2O <=> 2-Acyl-1-(1-alkenyl)-sn-glycero-3-phosphate + Ethanolamine (R07385, EC 3.1.4.4). Catalysed by phospholipase D1/2: Pld (125229230); phospholipase D3/4: 125229757.
  1-Alkyl-2-acetyl-sn-glycerol => 2-Acetyl-1-alkyl-sn-glycero-3-phosphocholine. CDP-choline + 1-Alkyl-2-acetyl-sn-glycerol <=> CMP + 2-Acetyl-1-alkyl-sn-glycero-3-phosphocholine (R04321, EC 2.7.8.2). Catalysed by choline/ethanolamine phosphotransferase: bbc.
  2-Acetyl-1-alkyl-sn-glycero-3-phosphocholine => 1-Organyl-2-lyso-sn-glycero-3-phosphocholine. 2-Acetyl-1-alkyl-sn-glycero-3-phosphocholine + H2O <=> 1-Organyl-2-lyso-sn-glycero-3-phosphocholine + Acetate (R04452, EC 3.1.1.47). Catalysed by platelet-activating factor acetylhydrolase IB subunit alpha: 125230154; platelet-activating factor acetylhydrolase IB subunit beta/gamma: Paf-AHalpha (125226981).
  1-Organyl-2-lyso-sn-glycero-3-phosphocholine => 2-Acetyl-1-alkyl-sn-glycero-3-phosphocholine. Acetyl-CoA + 1-Organyl-2-lyso-sn-glycero-3-phosphocholine <=> CoA + 2-Acetyl-1-alkyl-sn-glycero-3-phosphocholine (R03437, EC 2.3.1.67). Catalysed by lysophosphatidylcholine acyltransferase / lyso-PAF acetyltransferase: LPCAT (125231794).
  1-Organyl-2-lyso-sn-glycero-3-phosphocholine => 1-Radyl-2-acyl-sn-glycero-3-phosphocholine. Acyl-CoA + 1-Organyl-2-lyso-sn-glycero-3-phosphocholine <=> CoA + 1-Radyl-2-acyl-sn-glycero-3-phosphocholine (R03438, EC 2.3.1.23). Catalysed by lysophosphatidylcholine acyltransferase / lyso-PAF acetyltransferase: LPCAT.
  1-Radyl-2-acyl-sn-glycero-3-phosphocholine => 1-Organyl-2-lyso-sn-glycero-3-phosphocholine. 1-Radyl-2-acyl-sn-glycero-3-phosphocholine + H2O <=> 1-Organyl-2-lyso-sn-glycero-3-phosphocholine + Carboxylate (R07387, EC 3.1.1.4). Catalysed by secretory phospholipase A2: 125226196, GXIVsPLA2, 125231396, 125236659, 125239909, 125240933; phospholipase B1, membrane-associated: 125224873; calcium-independent phospholipase A2: iPLA2-VIA.
  2-Acyl-1-alkyl-sn-glycero-3-phosphate => 1-Alkyl-2-acylglycerol. 2-Acyl-1-alkyl-sn-glycero-3-phosphate + H2O <=> 1-Alkyl-2-acylglycerol + Orthophosphate (R04162, EC 3.1.3.4). Catalysed by phospholipid phosphatase: 125234424, 125234553, 125234637, 125234674, 125234676, 125234735, 125234736.
  1-Alkyl-2-acylglycerol => 1-Alkyl-2-acylglycerophosphoethanolamine. CDP-ethanolamine + 1-Alkyl-2-acylglycerol <=> CMP + 1-Alkyl-2-acylglycerophosphoethanolamine (R06364, EC 2.7.8.1). Catalysed by ethanolaminephosphotransferase: 125232498, 125237894, 125242127; choline/ethanolamine phosphotransferase: bbc.
  1-Alkyl-2-acylglycerol => 1-Radyl-2-acyl-sn-glycero-3-phosphocholine. 1-Alkyl-2-acylglycerol + CDP-choline <=> 1-Radyl-2-acyl-sn-glycero-3-phosphocholine + CMP (R07389, EC 2.7.8.2). Catalysed by choline/ethanolamine phosphotransferase: bbc.
  Acylglycerone phosphate => O-Alkylglycerone phosphate. Acylglycerone phosphate + Long-chain alcohol <=> O-Alkylglycerone phosphate + Long-chain acid anion (R04311, EC 2.5.1.26). Catalysed by alkyldihydroxyacetonephosphate synthase: Agps (125233285).
